# Cell cycle organisation > mitosis and meiosis > meiotic recombination > meiotic crossover > RTR Holliday junction dissolution complex > helicase component RecQ4A

Organism: Avicennia marina
Source: MapMan bin assignment (PLAZA 5.0)

Genes assigned to this bin (1):
- MSTRG.16508

Identifier: 13.3.5.5.3.1
Parent bin: Cell cycle organisation > mitosis and meiosis > meiotic recombination > meiotic crossover > RTR Holliday junction dissolution complex
